# Buchnera aphidicola (Acyrthosiphon lactucae) Ala

Carbohydrate-active enzymes of this genome, by CAZy family (locus or protein name [GenBank protein]).
Taxonomy ID: 1241832
Lineage: cellular organisms; Bacteria; Pseudomonadati; Pseudomonadota; Gammaproteobacteria; Enterobacterales; Erwiniaceae; Buchnera; Buchnera aphidicola
Glycoside Hydrolases (GH) in 2 proteins; GlycosylTransferases (GT) in 3 proteins; Carbohydrate-Binding Modules (CBM) in 1 proteins

GH23 (1): D9V61_01345 [QCI17660.1]
GH102 (1): D9V61_02320 [QCI17840.1]
GT28 (1): D9V61_01095 (MurG) [QCI17617.1]
GT51 (1): D9V61_01015 (MrcB) [QCI17604.1]
GT119 (1): D9V61_01100 (FtsW) [QCI17618.1]
CBM50 (1): D9V61_02120 [QCI17805.1]